Organism: Xylophilus rhododendri KACC 21265, genome GCF_009906855.1 (Betaproteobacteria); 9 of 11 orthologous groups of one pathway present.

- Gdh, Glucose 1-dehydrogenase (COG1063; EC 1.1.1.47): GT347_RS19030 (WP_160553700.1, 400 aa), GT347_RS26040 (WP_160554952.1, 324 aa)
- Gld, Glucose 1-dehydrogenase (COG2303; EC 1.1.5.9): GT347_RS01110 (WP_160550229.1, 544 aa), GT347_RS05235 (WP_160550957.1, 514 aa), GT347_RS05635 (WP_160551030.1, 532 aa), GT347_RS06740 (WP_160551233.1, 550 aa), GT347_RS10845 (WP_160551965.1, 566 aa), GT347_RS17080 (WP_160553345.1, 564 aa), GT347_RS19525 (WP_160553787.1, 555 aa), GT347_RS21975 (WP_160554220.1, 520 aa), GT347_RS26680 (WP_160555067.1, 545 aa), GT347_RS26890 (WP_160555104.1, 592 aa)
- Gnl, Gluconolactonase (COG3386; EC 3.1.1.17): GT347_RS00405 (WP_160550109.1, 366 aa), GT347_RS05650 (WP_160551033.1, 304 aa), GT347_RS06650 (WP_160551218.1, 303 aa), GT347_RS08910 (WP_160551620.1, 306 aa), GT347_RS10300 (WP_160551866.1, 298 aa), GT347_RS14105 (WP_160552751.1, 313 aa), GT347_RS25570 (WP_160554868.1, 309 aa)
- GntK, Gluconate kinase (COG3265; EC 2.7.1.12): GT347_RS26635 (WP_229722552.1, 177 aa)
- Gad, Gluconate dehydratase (COG4948; EC 4.2.1.39): GT347_RS00410 (WP_160550110.1, 385 aa), GT347_RS05125 (WP_160550939.1, 373 aa), GT347_RS06810 (WP_229722759.1, 375 aa), GT347_RS13160 (WP_160552431.1, 387 aa), GT347_RS16650 (WP_160553276.1, 365 aa), GT347_RS19125 (WP_160553718.1, 401 aa), GT347_RS21920 (WP_160554211.1, 390 aa), GT347_RS22010 (WP_160554226.1, 388 aa), GT347_RS22850 (WP_160554377.1, 445 aa), GT347_RS24585 (WP_160554693.1, 382 aa), GT347_RS25580 (WP_160554869.1, 382 aa), GT347_RS26065 (WP_160554956.1, 387 aa), GT347_RS27780 (WP_229722530.1, 145 aa), GT347_RS27785 (WP_229722531.1, 236 aa)
- CutA, Glyceraldehyde dehydrogenase large chain (COG1529; EC 1.2.99.8): GT347_RS03240 (WP_160550601.1, 731 aa), GT347_RS15550 (WP_160553047.1, 769 aa), GT347_RS16820 (WP_160553303.1, 1244 aa), GT347_RS17905 (WP_160553496.1, 796 aa), GT347_RS26845 (WP_160555097.1, 735 aa)
- CutB, Glyceraldehyde dehydrogenase medium chain (COG1319; EC 1.2.99.8): GT347_RS03235 (WP_160550600.1, 314 aa), GT347_RS15545 (WP_160553046.1, 328 aa), GT347_RS17900 (WP_160553495.1, 280 aa), GT347_RS26850 (WP_160555098.1, 316 aa)
- CutC, Glyceraldehyde dehydrogenase small chain (COG2080; EC 1.2.99.8): GT347_RS03230 (WP_160550599.1, 224 aa), GT347_RS15540 (WP_160553045.1, 177 aa), GT347_RS16825 (WP_160553304.1, 162 aa), GT347_RS17895 (WP_160553494.1, 397 aa), GT347_RS26855 (WP_160555099.1, 218 aa)
- GckA, Glycerate 2-kinase (COG2379; EC 2.7.1.165): GT347_RS17100 (WP_229722355.1, 433 aa)
Not found in this genome: GntF (COG1070), GarK (COG1929)

Pathway or system: Non-phosphorylated Entner-Doudoroff pathway.
